Organism: Elaeis guineensis
Source: MapMan bin assignment (PLAZA 5.0)

Genes assigned to this bin (7):
p5.00_sc00064_p0011, p5.00_sc00064_p0012, p5.00_sc00064_p0013, p5.00_sc00064_p0014, p5.00_sc00064_p0015, p5.00_sc00064_p0016, p5.00_sc00101_p0052

MapMan bin: Lipid metabolism > lipid degradation > triacylglycerol lipase activities > diacyl-/triacylglycerol lipase activities > lipase (OBL)
Identifier: 5.7.1.2.3
Parent bin: Lipid metabolism > lipid degradation > triacylglycerol lipase activities > diacyl-/triacylglycerol lipase activities
